Organism: Mus musculus
Source: Rat Genome Database disease ontology annotations
Evidence codes: ISO sequence orthology

Genes annotated directly (1):
- Ccdc34 (coiled-coil domain containing 34): ISO from ClinVar; ISO from OMIM

Disease: spermatogenic failure 76
A spermatogenic failure characterized by oligoasthenoteratozoospermia that has material basis in homozygous mutation in the CCDC34 gene on chromosome 11p14.1.
Identifier: DOID:0070575
Synonyms: SPGF76
Parent terms: is a autosomal recessive disease; is a spermatogenic failure
